Bacterial secretion system - Adhaeribacter radiodurans
KEGG pathway add03070
Organism: Adhaeribacter radiodurans (Prokaryotes > Bacteria > Bacteroidota > Adhaeribacter)
Projected from a reference pathway through KEGG orthologs, so not all of it need apply to this organism.
Class: Environmental Information Processing > Membrane transport

Gram-negative bacteria secrete a wide range of proteins whose functions include biogenesis of organelles, such as pilli and flagella, nutrient acquisition, virulence, and efflux of drugs and other toxins. Six distinct secretion systems have been shown to mediate protein export through the inner and outer membranes of Gram-negative bacteria. These pathways are highly conserved throughout the Gram-negative bacterial species. In Gram-positive bacteria, secreted proteins are commonly translocated across the single membrane by the Sec pathway or the two-arginine (Tat) pathway.

## Genes
- HUW48_10080: TolC family protein [K12340]
- HUW48_11830: TolC family protein [K12340]
- HUW48_13155: TolC family protein [K12340]
- HUW48_15300: TolC family protein [K12340]
- HUW48_19300: TolC family protein [K12340]
- HUW48_21160: TolC family protein [K12340]
- HUW48_21400: TolC family protein [K12340]
- HUW48_21610: TolC family protein [K12340]
- HUW48_21800: TolC family protein [K12340]
- HUW48_25650: TolC family protein [K12340]
- secDF (HUW48_15900): protein translocase subunit SecDF [K12257]
- secE (HUW48_20620): preprotein translocase subunit SecE [K03073]
- secG (HUW48_09635): preprotein translocase subunit SecG [K03075]
- secY (HUW48_20450): preprotein translocase subunit SecY [K03076]
- yajC (HUW48_16390): preprotein translocase subunit YajC [K03210]
- yidC (HUW48_08025): membrane protein insertase YidC [K03217]
- secA (HUW48_20345): preprotein translocase subunit SecA [K03070; EC 7.4.2.8]
- ftsY (HUW48_04125): signal recognition particle-docking protein FtsY [K03110]
- ffh (HUW48_13395): signal recognition particle protein [K03106; EC 3.6.5.4]
- HUW48_08340: twin-arginine translocase TatA/TatE family subunit [K03116]
- HUW48_20020: twin-arginine translocase TatA/TatE family subunit [K03116]
- HUW48_20025: twin-arginine translocase TatA/TatE family subunit [K03116]
- tatC (HUW48_24315): twin-arginine translocase subunit TatC [K03118]
